IMP biosynthesis via salvage pathway in Aliirhizobium wenxiniae

Class: Purine metabolism. Proteins placed by automatic annotation (unreviewed entries).

Sub-pathway: IMP from hypoxanthine
Step 1 of 1: hypoxanthine phosphoribosyltransferase (EC 2.4.2.8). Genes: HNQ72_004251 (A0A7X0D1D7)
  IMP + diphosphate = hypoxanthine + 5-phospho-alpha-D-ribose 1-diphosphate [RHEA:17973]
  GMP + diphosphate = guanine + 5-phospho-alpha-D-ribose 1-diphosphate [RHEA:25424]
